Organism: Secale cereale
Source: MapMan bin assignment (PLAZA 5.0)

Genes assigned to this bin (2):
- GWHGASIY035478
- GWHGASIY043633

MapMan bin: Cell cycle organisation > mitosis and meiosis > chromosome segregation > kinetochore proteins > NDC80 outer kinetochore complex > component SPC25
Identifier: 13.3.2.3.2.3
Parent bin: Cell cycle organisation > mitosis and meiosis > chromosome segregation > kinetochore proteins > NDC80 outer kinetochore complex
